A6J4G0
Organism: Rattus norvegicus (translated from human by orthology)
Identifier: A6J4G0

Regulation collected from pathway and interaction resources:
Binding partners, no direction known: Setdb1 [HPRD, SPIKE; PMID 16169070]